MapMan bin: Cell cycle organisation > DNA replication > telomere replication > telomere integrity maintenance complex > component CTC1
Species: Aegilops tauschii
Database: MapMan bin assignment (PLAZA 5.0)
Identifier: 13.2.5.2.3
Parent bin: Cell cycle organisation > DNA replication > telomere replication > telomere integrity maintenance complex

Genes assigned to this bin (1):
- AET5Gv20485700
